A KEGG organism pathway
Organism: Streptomyces rutgersensis (Prokaryotes > Bacteria > Actinomycetota > Streptomyces)
Derived from the reference map by orthology, which does not show that the pathway is active here.

[Reaction sequence 1]
1. L-Glutamate => 4-Aminobutanoate. L-Glutamate <=> 4-Aminobutanoate + CO2 (R00261, EC 4.1.1.15). Catalysed by glutamate decarboxylase: F0345_07050.
2. 4-Aminobutanoate <=> Succinate semialdehyde. 4-Aminobutanoate + 2-Oxoglutarate <=> Succinate semialdehyde + L-Glutamate (R01648, EC 2.6.1.19). Catalysed by 4-aminobutyrate aminotransferase / (S)-3-amino-2-methylpropionate transaminase / 5-aminovalerate transaminase: gabT (F0345_22145).
3. Succinate semialdehyde => Succinate. Succinate semialdehyde + NAD+ + H2O <=> Succinate + NADH + H+ (R00713, EC 1.2.1.16). Catalysed by succinate-semialdehyde dehydrogenase / glutarate-semialdehyde dehydrogenase: F0345_06770, F0345_10395, F0345_20640, F0345_25655. Alternatively: Succinate semialdehyde + NADP+ + H2O <=> Succinate + NADPH + H+ (R00714, EC 1.2.1.16, 1.2.1.79). Catalysed by succinate-semialdehyde dehydrogenase / glutarate-semialdehyde dehydrogenase: F0345_06770, F0345_10395, F0345_20640, F0345_25655.

[Further reactions]
  L-Glutamate <=> Ammonia + 2-Oxoglutarate. L-Glutamate + NAD+ + H2O <=> 2-Oxoglutarate + Ammonia + NADH + H+ (R00243, EC 1.4.1.2). Catalysed by glutamate dehydrogenase: F0345_18815.
  L-Glutamate <=> Ammonia + 2-Oxoglutarate. L-Glutamate + NADP+ + H2O <=> 2-Oxoglutarate + Ammonia + NADPH + H+ (R00248, EC 1.4.1.13, 1.4.1.4). Catalysed by glutamate dehydrogenase (NADP+): F0345_15400; glutamate synthase (NADPH) large chain: gltB (F0345_05835); glutamate synthase (NADPH) small chain: gltD (F0345_05830).
  L-Glutamine + 2-Oxoglutarate => L-Glutamate. 2 L-Glutamate + NADP+ <=> L-Glutamine + 2-Oxoglutarate + NADPH + H+ (R00114, EC 1.4.1.13). Catalysed by glutamate synthase (NADPH) large chain: gltB; glutamate synthase (NADPH) small chain: gltD.
  L-Glutamate => L-Glutamine. ATP + L-Glutamate + Ammonia <=> ADP + Orthophosphate + L-Glutamine (R00253, EC 6.3.1.2). Catalysed by glutamine synthetase: F0345_04125, glnA (F0345_06680), glnA (F0345_06910).
  L-Glutamine => Ammonia + L-Glutamate. L-Glutamine + H2O <=> L-Glutamate + Ammonia (R00256, EC 3.5.1.2, 6.3.5.5). Catalysed by glutaminase: F0345_10255, F0345_27630; carbamoyl-phosphate synthase large subunit: carB (F0345_03440); carbamoyl-phosphate synthase small subunit: carA (F0345_03445); phosphoribosylformylglycinamidine synthase subunit PurQ / glutaminase: purQ (F0345_14955).
  L-Glutamine => Carbamoyl phosphate. 2 ATP + L-Glutamine + HCO3- + H2O <=> 2 ADP + Orthophosphate + L-Glutamate + Carbamoyl phosphate (R00575, EC 6.3.5.5). Catalysed by carbamoyl-phosphate synthase large subunit: carB; carbamoyl-phosphate synthase small subunit: carA.
  L-Glutamine => D-Glucosamine 6-phosphate. L-Glutamine + D-Fructose 6-phosphate <=> L-Glutamate + D-Glucosamine 6-phosphate (R00768, EC 2.6.1.16). Catalysed by glutamine---fructose-6-phosphate transaminase (isomerizing): glmS (F0345_08990), glmS (F0345_10600).
  L-Glutamine => 5-Phosphoribosylamine. 5-Phosphoribosylamine + Diphosphate + L-Glutamate <=> L-Glutamine + 5-Phospho-alpha-D-ribose 1-diphosphate + H2O (R01072, EC 2.4.2.14). Catalysed by amidophosphoribosyltransferase: F0345_14970.
  (S)-1-Pyrroline-5-carboxylate <=> L-Glutamate. (S)-1-Pyrroline-5-carboxylate + NAD+ + 2 H2O <=> L-Glutamate + NADH + H+ (R00707, EC 1.2.1.88). Catalysed by 1-pyrroline-5-carboxylate dehydrogenase: pruA (F0345_21515).
  (S)-1-Pyrroline-5-carboxylate <=> L-Glutamate. (S)-1-Pyrroline-5-carboxylate + NADP+ + 2 H2O <=> L-Glutamate + NADPH + H+ (R00708, EC 1.2.1.88). Catalysed by 1-pyrroline-5-carboxylate dehydrogenase: pruA.
  L-Alanine <=> Pyruvate. L-Alanine + 2-Oxoglutarate <=> Pyruvate + L-Glutamate (R00258, EC 2.6.1.2). Catalysed by alanine-synthesizing transaminase: F0345_09440.
  Pyruvate => L-Alanine. L-Alanine + NAD+ + H2O <=> Pyruvate + Ammonia + NADH + H+ (R00396, EC 1.4.1.1). Catalysed by alanine dehydrogenase: ald (F0345_04905).
  L-Aspartate <=> Oxaloacetate. L-Aspartate + 2-Oxoglutarate <=> Oxaloacetate + L-Glutamate (R00355, EC 2.6.1.1). Catalysed by aspartate aminotransferase: F0345_10915.
  L-Aspartate => Oxaloacetate. L-Aspartate + H2O + Oxygen <=> Oxaloacetate + Ammonia + Hydrogen peroxide (R00357, EC 1.4.3.16). Catalysed by L-aspartate oxidase: F0345_11920.
  L-Asparagine => L-Aspartate. L-Asparagine + H2O <=> L-Aspartate + Ammonia (R00485, EC 3.5.1.1). Catalysed by L-asparaginase: F0345_23365.
  L-Aspartate => N6-(1,2-Dicarboxyethyl)-AMP. GTP + IMP + L-Aspartate <=> GDP + Orthophosphate + N6-(1,2-Dicarboxyethyl)-AMP (R01135, EC 6.3.4.4). Catalysed by adenylosuccinate synthase: F0345_13245.
  N6-(1,2-Dicarboxyethyl)-AMP => Fumarate. N6-(1,2-Dicarboxyethyl)-AMP <=> Fumarate + AMP (R01083, EC 4.3.2.2). Catalysed by adenylosuccinate lyase: F0345_02630.
  L-Aspartate => N-Carbamoyl-L-aspartate. Carbamoyl phosphate + L-Aspartate <=> Orthophosphate + N-Carbamoyl-L-aspartate (R01397, EC 2.1.3.2). Catalysed by aspartate carbamoyltransferase catalytic subunit: F0345_03460.
  L-Aspartate => N-(L-Arginino)succinate. ATP + L-Citrulline + L-Aspartate <=> AMP + Diphosphate + N-(L-Arginino)succinate (R01954, EC 6.3.4.5). Catalysed by argininosuccinate synthase: argG (F0345_20510).
  N-(L-Arginino)succinate => Fumarate. N-(L-Arginino)succinate <=> Fumarate + L-Arginine (R01086, EC 4.3.2.1). Catalysed by argininosuccinate lyase: argH (F0345_03890).

[Compounds on the reference map, across all species]
Ammonia; Pyruvate; L-Glutamate; 2-Oxoglutarate; Oxaloacetate; L-Alanine; Succinate; L-Aspartate; L-Glutamine; Fumarate; L-Asparagine; Citrate; Carbamoyl phosphate; Succinate semialdehyde; 4-Aminobutanoate; D-Glucosamine 6-phosphate; D-Aspartate; N-Carbamoyl-L-aspartate; 2-Oxoglutaramate; N-Acetyl-L-aspartate; 2-Oxosuccinamate; 5-Phosphoribosylamine; N-(L-Arginino)succinate; N6-(1,2-Dicarboxyethyl)-AMP; (S)-1-Pyrroline-5-carboxylate; N-Acetylaspartylglutamate; beta-Citryl-L-glutamate; N-Acetylaspartylglutamylglutamate

Name of this pathway: Alanine, aspartate and glutamate metabolism - Streptomyces rutgersensis
KEGG pathway srug00250
Class: Metabolism > Amino acid metabolism

[Modules complete in this genome]
  GABA (gamma-Aminobutyrate) shunt (M00027)

[Related pathways]
  Glycolysis / Gluconeogenesis; Citrate cycle (TCA cycle); Arginine biosynthesis; Purine metabolism; Pyrimidine metabolism; Glycine, serine and threonine metabolism; Monobactam biosynthesis; Lysine biosynthesis; Arginine and proline metabolism; Histidine metabolism; beta-Alanine metabolism; Cyanoamino acid metabolism; D-Amino acid metabolism; Glutathione metabolism; Amino sugar and nucleotide sugar metabolism; Pyruvate metabolism; Glyoxylate and dicarboxylate metabolism; Butanoate metabolism; C5-Branched dibasic acid metabolism; Nicotinate and nicotinamide metabolism; Pantothenate and CoA biosynthesis; Porphyrin metabolism; Nitrogen metabolism
